MapMan bin: Protein homeostasis > ubiquitin-proteasome system > ubiquitin-fold protein conjugation > HUB conjugation
Species: Dioscorea dumetorum
Database: MapMan bin assignment (PLAZA 5.0)
Identifier: 19.2.2.4
Parent bin: Protein homeostasis > ubiquitin-proteasome system > ubiquitin-fold protein conjugation
Child terms with annotated genes: Protein homeostasis > ubiquitin-proteasome system > ubiquitin-fold protein conjugation > HUB conjugation > ubiquitin-fold protein (HUB) (1)

Protein homeostasis > ubiquitin-proteasome system > ubiquitin-fold protein conjugation > HUB conjugation > ubiquitin-fold protein (HUB) (1):
DDU088G0116
